MapMan bin: Vesicle trafficking > endocytic trafficking > ESCRT-mediated sorting > ESCRT-II complex > component VPS22
Species: Eucalyptus grandis
Database: MapMan bin assignment (PLAZA 5.0)
Identifier: 22.4.1.2.1
Parent bin: Vesicle trafficking > endocytic trafficking > ESCRT-mediated sorting > ESCRT-II complex

Genes assigned to this bin (1):
- LOC104450231 (vacuolar protein sorting-associated protein 22 homolog 1)
